One subsystem of EMBL GEMs Gordonia shandongensis DSM 45094, a genome-scale metabolic model of Gordonia shandongensis DSM 45094: 45 reactions and 18 genes.
The model file names no subsystems; reactions are grouped by the subsystem or pathway that their identifiers have in BiGG, VMH, KEGG or MetaCyc, so a group may be only a fragment of its pathway.

1. 2-acyl-glycerophospho-ethanolamine acyltransferase (n-C12:0)
   2-Acyl-sn-glycero-3-phosphoethanolamine (n-C12:0) + ATP + Dodecanoate (n-C12:0) → AMP + Phosphatidylethanolamine (didodecanoyl, n-C12:0) + Diphosphate  (cytosol)

2. 2-acyl-glycerophospho-ethanolamine acyltransferase (n-C14:0)
   2-Acyl-sn-glycero-3-phosphoethanolamine (n-C14:0) + ATP + Tetradecanoate (n-C14:0) → AMP + Phosphatidylethanolamine (ditetradecanoyl, n-C14:0) + Diphosphate  (cytosol)

3. 2-acyl-glycerophospho-ethanolamine acyltransferase (n-C14:1)
   2-Acyl-sn-glycero-3-phosphoethanolamine (n-C14:1) + ATP + Tetradecenoate (n-C14:1) → AMP + Phosphatidylethanolamine (ditetradec-7-enoyl, n-C14:1) + Diphosphate  (cytosol)

4. 2-acyl-glycerophospho-ethanolamine acyltransferase (n-C16:1)
   2-Acyl-sn-glycero-3-phosphoethanolamine (n-C16:1) + ATP + Hexadecenoate (n-C16:1) → AMP + Phosphatidylethanolamine (dihexadec-9enoyl, n-C16:1) + Diphosphate  (cytosol)

5. Lysophospholipase L2 (2-acylglycerophosphotidate, n-C18:1)
   2-octadec-11-enoyl-sn-glycerol 3-phosphate + H2O → Glycerol 3-phosphate + 2 H+ + Octadecenoate (n-C18:1)  (cytosol)

6. Glycerol-3-phosphate acyltransferase (C16:0), EC 2.3.1.15
   Glycerol 3-phosphate + Palmitoyl-ACP (n-C16:0ACP) → 1-hexadecanoyl-sn-glycerol 3-phosphate + Acyl carrier protein  (cytosol)

7. 1-hexadecanoyl-sn-glycerol 3-phosphate O-acyltransferase (n-C16:0), EC 2.3.1.51
   1-hexadecanoyl-sn-glycerol 3-phosphate + Palmitoyl-ACP (n-C16:0ACP) → Acyl carrier protein + 1,2-dihexadecanoyl-sn-glycerol 3-phosphate  (cytosol)
   Genes: WP_026918271.1 or WP_026919540.1

8. CDP-diacylglycerol synthetase (n-C16:0), EC 2.7.7.41
   CTP + H+ + 1,2-dihexadecanoyl-sn-glycerol 3-phosphate → CDP-1,2-dihexadecanoylglycerol + Diphosphate  (cytosol)
   Genes: WP_026917666.1 or WP_026917697.1

9. CDPPT160
   CDP-1,2-dihexadecanoylglycerol + Myo-Inositol → CMP + H+ + Phosphatidyl 1D myo inositol  (cytosol)
   Genes: WP_035718828.1

10. Phosphatidylglycerol synthase (n-C16:0), EC 2.7.8.5
   CDP-1,2-dihexadecanoylglycerol + Glycerol 3-phosphate → CMP + H+ + Phosphatidylglycerophosphate (dihexadecanoyl, n-C16:0)  (cytosol)
   Genes: WP_026918018.1 or WP_084638033.1

11. Phosphatidylglycerol phosphate phosphatase (n-C16:0), EC 3.1.3.27
   H2O + Phosphatidylglycerophosphate (dihexadecanoyl, n-C16:0) → Phosphatidylglycerol (dihexadecanoyl, n-C16:0) + Phosphate  (cytosol)

12. Phosphatidylserine syntase (n-C16:0), EC 2.7.8.8
   CDP-1,2-dihexadecanoylglycerol + L-Serine → CMP + H+ + Phosphatidylserine (dihexadecanoyl, n-C16:0)  (cytosol)
   Genes: WP_026919120.1

13. Phosphatidylserine decarboxylase (n-C16:0), EC 4.1.1.65
   H+ + Phosphatidylserine (dihexadecanoyl, n-C16:0) → CO2 + Phosphatidylethanolamine (dihexadecanoyl, n-C16:0)  (cytosol)
   Genes: WP_026919119.1

14. Phosphatidate phosphatase (n-C16:0), EC 3.1.3.4
   H2O + 1,2-dihexadecanoyl-sn-glycerol 3-phosphate → 1,2-Diacyl-sn-glycerol (dihexadecanoyl, n-C16:0) + Phosphate  (cytosol)
   Genes: WP_026919724.1

15. Diacylglycerol kinase (n-C16:0), EC 2.7.1.107
   1,2-Diacyl-sn-glycerol (dihexadecanoyl, n-C16:0) + ATP → ADP + H+ + 1,2-dihexadecanoyl-sn-glycerol 3-phosphate  (cytosol)
   Genes: WP_026917410.1

16. Glycerol-3-phosphate acyltransferase (C18:0), EC 2.3.1.15
   Glycerol 3-phosphate + Octadecanoyl-ACP (n-C18:0ACP) → 1-octadecanoyl-sn-glycerol 3-phosphate + Acyl carrier protein  (cytosol)

17. 1-octadecanoyl-sn-glycerol 3-phosphate O-acyltransferase (n-C18:0), EC 2.3.1.51
   1-octadecanoyl-sn-glycerol 3-phosphate + Octadecanoyl-ACP (n-C18:0ACP) → Acyl carrier protein + 1,2-dioctadecanoyl-sn-glycerol 3-phosphate  (cytosol)
   Genes: WP_026918271.1

18. CDP-diacylglycerol synthetase (n-C18:0), EC 2.7.7.41
   CTP + H+ + 1,2-dioctadecanoyl-sn-glycerol 3-phosphate → CDP-1,2-dioctadecanoylglycerol + Diphosphate  (cytosol)
   Genes: WP_026917697.1

19. Phosphatidylserine syntase (n-C18:0), EC 2.7.8.8
   CDP-1,2-dioctadecanoylglycerol + L-Serine → CMP + H+ + Phosphatidylserine (dioctadecanoyl, n-C18:0)  (cytosol)
   Genes: WP_026919120.1

20. Phosphatidylserine decarboxylase (n-C18:0), EC 4.1.1.65
   H+ + Phosphatidylserine (dioctadecanoyl, n-C18:0) → CO2 + Phosphatidylethanolamine (dioctadecanoyl, n-C18:0)  (cytosol)
   Genes: WP_026919119.1

21. Glycerol-3-phosphate acyltransferase (C18:1), EC 2.3.1.15
   Glycerol 3-phosphate + Cis-octadec-11-enoyl-[acyl-carrier protein] (n-C18:1) → 1-octadec-11-enoyl-sn-glycerol 3-phosphate + Acyl carrier protein  (cytosol)

22. 1-octadec-7-enoyl-sn-glycerol 3-phosphate O-acyltransferase (n-C18:1), EC 2.3.1.51
   1-octadec-11-enoyl-sn-glycerol 3-phosphate + Cis-octadec-11-enoyl-[acyl-carrier protein] (n-C18:1) → Acyl carrier protein + 1,2-dioctadec-11-enoyl-sn-glycerol 3-phosphate  (cytosol)
   Genes: WP_026918271.1

23. Glycerol-3-phosphate dehydrogenase (NAD), EC 1.1.1.94
   Glycerol 3-phosphate + NAD+ ⇌ Dihydroxyacetone phosphate + H+ + NADH  (cytosol)
   Genes: WP_026919228.1 or WP_026919232.1 or WP_051198351.1

24. 2-acyl-glycerophospho-ethanolamine acyltransferase (n-C18:1)
   2-Acyl-sn-glycero-3-phosphoethanolamine (n-C18:1) + ATP + Octadecenoate (n-C18:1) → AMP + Phosphatidylethanolamine (dioctadec-11-enoyl, n-C18:1) + Diphosphate  (cytosol)

25. Lysophospholipase L2 (2-acylglycerophosphoethanolamine, n-C16:0), EC 3.1.1.5
   2-Acyl-sn-glycero-3-phosphoethanolamine (n-C16:0) + H2O → Sn-Glycero-3-phosphoethanolamine + H+ + Hexadecanoate (n-C16:0)  (cytosol)
   Genes: WP_026919358.1

26. Glycerophosphodiester phosphodiesterase (Glycerophosphoethanolamine), EC 3.1.4.46
   Sn-Glycero-3-phosphoethanolamine + H2O → Ethanolamine + Glycerol 3-phosphate + H+  (cytosol)
   Genes: WP_026918517.1 or WP_035720106.1

27. Lysophospholipase L2 (2-acylglycerophosphoethanolamine, n-C18:0), EC 3.1.1.5
   2-Acyl-sn-glycero-3-phosphoethanolamine (n-C18:0) + H2O → Sn-Glycero-3-phosphoethanolamine + H+ + Octadecanoate (n-C18:0)  (cytosol)
   Genes: WP_026919358.1

28. 2-acyl-glycerophospho-glycerol acyltransferase (n-C18:0)
   2-Acyl-sn-glycero-3-phosphoglycerol (n-C18:0) + ATP + Octadecanoate (n-C18:0) → AMP + Phosphatidylglycerol (dioctadecanoyl, n-C18:0) + Diphosphate  (cytosol)

29. Phosphatidylglycerol phosphate phosphatase (periplasm, n-C16:0), EC 3.1.3.27
   H2O + Phosphatidylglycerophosphate (dihexadecanoyl, n-C16:0) → Phosphatidylglycerol (dihexadecanoyl, n-C16:0) + Phosphate  (periplasm)

30. Cardiolipin synthase (periplasmic, n-C16:0)
   2 Phosphatidylglycerol (dihexadecanoyl, n-C16:0) ⇌ Cardiolipin (tetrahexadecanoyl, n-C16:0) + Glycerol  (periplasm)
   Genes: WP_051198193.1

31. Cardiolipin hydrolase (periplasm, n-C16:0)
   Cardiolipin (tetrahexadecanoyl, n-C16:0) + H2O → H+ + 1,2-dihexadecanoyl-sn-glycerol 3-phosphate + Phosphatidylglycerol (dihexadecanoyl, n-C16:0)  (periplasm)

32. Phosphatidate phosphatase (periplasmic, n-C16:0), EC 3.1.3.4
   H2O + 1,2-dihexadecanoyl-sn-glycerol 3-phosphate → 1,2-Diacyl-sn-glycerol (dihexadecanoyl, n-C16:0) + Phosphate  (periplasm)

33. Phospholipase A1 (phosphatidate, n-C18:1) (periplasm)
   H2O + 1,2-dioctadec-11-enoyl-sn-glycerol 3-phosphate → 2-octadec-11-enoyl-sn-glycerol 3-phosphate + Octadecenoate (n-C18:1)  (periplasm)

34. Phospholipase A1 (phosphatidylethanolamine, n-C12:0) (periplasm)
   H2O + Phosphatidylethanolamine (didodecanoyl, n-C12:0) → 2-Acyl-sn-glycero-3-phosphoethanolamine (n-C12:0) + Dodecanoate (n-C12:0) + H+  (periplasm)

35. Phospholipase A1 (phosphatidylethanolamine, n-C14:0) (periplasm)
   H2O + Phosphatidylethanolamine (ditetradecanoyl, n-C14:0) → 2-Acyl-sn-glycero-3-phosphoethanolamine (n-C14:0) + H+ + Tetradecanoate (n-C14:0)  (periplasm)

36. Phospholipase A1 (phosphatidylethanolamine, n-C14:1) (periplasm)
   H2O + Phosphatidylethanolamine (ditetradec-7-enoyl, n-C14:1) → 2-Acyl-sn-glycero-3-phosphoethanolamine (n-C14:1) + H+ + Tetradecenoate (n-C14:1)  (periplasm)

37. Phospholipase A1 (phosphatidylethanolamine, n-C16:0) (periplasm), EC 3.1.1.32
   H2O + Phosphatidylethanolamine (dihexadecanoyl, n-C16:0) → 2-Acyl-sn-glycero-3-phosphoethanolamine (n-C16:0) + H+ + Hexadecanoate (n-C16:0)  (periplasm)

38. Phospholipase A1 (phosphatidylethanolamine, n-C16:1) (periplasm)
   H2O + Phosphatidylethanolamine (dihexadec-9enoyl, n-C16:1) → 2-Acyl-sn-glycero-3-phosphoethanolamine (n-C16:1) + H+ + Hexadecenoate (n-C16:1)  (periplasm)

39. Phospholipase A1 (phosphatidylethanolamine, n-C18:0) (periplasm), EC 3.1.1.32
   H2O + Phosphatidylethanolamine (dioctadecanoyl, n-C18:0) → 2-Acyl-sn-glycero-3-phosphoethanolamine (n-C18:0) + H+ + Octadecanoate (n-C18:0)  (periplasm)

40. Phospholipase A1 (phosphatidylethanolamine, n-C18:1) (periplasm)
   H2O + Phosphatidylethanolamine (dioctadec-11-enoyl, n-C18:1) → 2-Acyl-sn-glycero-3-phosphoethanolamine (n-C18:1) + H+ + Octadecenoate (n-C18:1)  (periplasm)

41. Phospholipase A1 (phosphatidylglycerol, n-C18:0) (periplasm)
   H2O + Phosphatidylglycerol (dioctadecanoyl, n-C18:0) → 2-Acyl-sn-glycero-3-phosphoglycerol (n-C18:0) + H+ + Octadecanoate (n-C18:0)  (periplasm)

42. CDP-Diacylglycerol pyrophostatase (C16:0, C19:0)
   H2O + Cdp diacylglycerol (C16:0, C19:0) → CMP + 2 H+ + 1,2-sn-glycerol 3-phosphate  (cytosol)

43. CDP-diacylglycerol synthetase (C16:0, C19:0)
   CTP + H+ + 1,2-sn-glycerol 3-phosphate → Diphosphate + Cdp diacylglycerol (C16:0, C19:0)  (cytosol)
   Genes: WP_026917666.1

44. CDAPPA190
   H2O + Cdp diacylglycerol (C19:0, C19:0) → CMP + 2 H+ + 1,2-sn-glycerol 3-phosphate  (cytosol)

45. DASYN190190
   CTP + H+ + 1,2-sn-glycerol 3-phosphate → Diphosphate + Cdp diacylglycerol (C19:0, C19:0)  (cytosol)
   Genes: WP_026917666.1

Subsystem: Glycerophospholipid metabolism